L-phenylalanine biosynthesis in Flavobacterium columnare ATCC 49512

Class: Amino-acid biosynthesis. Proteins placed by automatic annotation (unreviewed entries).

Sub-pathway: phenylpyruvate from prephenate
Step 1 of 1: prephenate dehydratase (EC 4.2.1.51). Genes: FCOL_03390 (G8X5A9)
  prephenate + H(+) = 3-phenylpyruvate + CO2 + H2O [RHEA:21648]
